One subsystem of EMBL GEMs Nonlabens dokdonensis DSW 6, a genome-scale metabolic model of Nonlabens dokdonensis DSW 6: 3 reactions and 6 genes.
The model file names no subsystems; reactions are grouped by the subsystem or pathway that their identifiers have in BiGG, VMH, KEGG or MetaCyc, so a group may be only a fragment of its pathway.

- Myo-Inositol + NAD+ => H+ + NADH + 2-Inosose in the cytosol. Inositol 2-dehydrogenase (EC 1.1.1.18), encoded by WP_041567112.1.
- Acetoacetate + Succinyl-CoA => Acetoacetyl-CoA + Succinate in the cytosol. 3-oxoacid CoA-transferase (Succinyl-CoA: acetoacetate) (EC 2.8.3.5), encoded by WP_015361986.1 or WP_015361988.1 or (WP_015361986.1 and WP_015361988.1).
- Menaquinone 8 [cytosol] + Succinate [cytosol] + 2 H+ [periplasm] => Fumarate [cytosol] + 2 H+ [cytosol] + Menaquinol 8 [cytosol]. Fumarate reductase / succinate dehydrogenase (irreversible) (periplasmic, membrane potential dissipating), encoded by WP_015362160.1 and WP_015362161.1 and WP_015362162.1.

Subsystem: Central Metabolism